AGORA2 Aeromonas media ARB13: Fructose and mannose metabolism
Organism: Aeromonas media ARB13
7 reactions and 6 genes.

- D-Fructose 1-phosphate <-> Dihydroxyacetone phosphate + D-Glyceraldehyde in the cytosol. D-Fructose 1-Phosphate D-Glyceraldehyde-3-Phosphate-Lyase (EC 4.1.2.13), encoded by Aeromonas_media_ARB13__.RAST.CDS.88.
- ATP + D-Mannose -> ADP + H+ + D-Mannose 6-phosphate in the cytosol. Hexokinase (D-Mannose:ATP) (EC 2.7.1.1, 2.7.1.7), no gene assigned.
- D-Mannose 6-phosphate <-> D-Fructose 6-phosphate in the cytosol. Mannose-6-Phosphate Isomerase (EC 5.3.1.8), encoded by Aeromonas_media_ARB13__.RAST.CDS.3280.
- D-Mannitol 1-phosphate + NAD+ <-> D-Fructose 6-phosphate + H+ + NADH in the cytosol. mannitol-1-phosphate 5-dehydrogenase (EC 1.1.1.17), encoded by Aeromonas_media_ARB13__.RAST.CDS.3368.
- NAD+ + D-Sorbitol 6-phosphate <-> D-Fructose 6-phosphate + H+ + NADH in the cytosol. sorbitol-6-phosphate dehydrogenase (EC 1.1.1.140), encoded by Aeromonas_media_ARB13__.RAST.CDS.4151.
- ATP + D-Fructose -> ADP + D-Fructose 6-phosphate + H+ in the cytosol. Hexokinase (D-Fructose:ATP) (EC 2.7.1.1, 2.7.1.4), encoded by Aeromonas_media_ARB13__.RAST.CDS.3305.
- H2O + mannotriose (beta-1,4) <-> D-Galactose + Melibiose in the cytosol. Alpha-galactosidase (EC 3.2.1.22), encoded by Aeromonas_media_ARB13__.RAST.CDS.3096.

Genes: Aeromonas_media_ARB13__.RAST.CDS.88, Aeromonas_media_ARB13__.RAST.CDS.3305, Aeromonas_media_ARB13__.RAST.CDS.3368, Aeromonas_media_ARB13__.RAST.CDS.3280, Aeromonas_media_ARB13__.RAST.CDS.3096, Aeromonas_media_ARB13__.RAST.CDS.4151